L-lysine degradation via saccharopine pathway in Neurospora tetrasperma FGSC 2508

Class: Amino-acid degradation. Proteins placed by automatic annotation (unreviewed entries).

Other members. Genes: NEUTE1DRAFT_67189 (F8MU34)
